Transport, extracellular in Castellaniella caeni NBRC 101664
Subsystem of EMBL GEMs Castellaniella caeni NBRC 101664, a genome-scale metabolic model of Castellaniella caeni NBRC 101664. It holds 38 reactions and 20 genes.
The model file names no subsystems; reactions are grouped by the subsystem or pathway that their identifiers have in BiGG, VMH, KEGG or MetaCyc, so a group may be only a fragment of its pathway.

1. Acetaldehyde reversible transport
   Acetaldehyde [extracellular space] <-> Acetaldehyde [cytosol]
   Genes: none (spontaneous)

2. 2 oxoglutarate reversible transport via symport
   2-Oxoglutarate [extracellular space] + H+ [extracellular space] <-> 2-Oxoglutarate [cytosol] + H+ [cytosol]
   Genes: WP_066458898.1

3. L alanine reversible transport via proton symport
   L-Alanine [extracellular space] + H+ [extracellular space] <-> L-Alanine [cytosol] + H+ [cytosol]
   Genes: WP_066454833.1

4. Alanine-Sodium symporter
   L-Alanine [extracellular space] + Sodium [extracellular space] -> L-Alanine [cytosol] + Sodium [cytosol]
   Genes: WP_066454833.1

5. ARGtiDF
   L-Arginine [extracellular space] <-> L-Arginine [cytosol]
   Genes: WP_066454875.1

6. Aspartate transport via proton symport (2 H)
   L-Aspartate [extracellular space] + 2 H+ [extracellular space] -> L-Aspartate [cytosol] + 2 H+ [cytosol]
   Genes: WP_066452834.1

7. Benzoate transport (diffusion)
   Benzoate [extracellular space] <-> Benzoate [cytosol]
   Genes: none (spontaneous)

8. Lysine/Cadaverine antiporter
   1,5-Diaminopentane [cytosol] + H+ [extracellular space] + L-Lysine [extracellular space] -> H+ [cytosol] + L-Lysine [cytosol] + 1,5-Diaminopentane [extracellular space]

9. LYStiDF
   L-Lysine [extracellular space] <-> L-Lysine [cytosol]
   Genes: WP_066454875.1

10. CO2 transporter via diffusion
   CO2 [extracellular space] <-> CO2 [cytosol]
   Genes: none (spontaneous)

11. Deoxyadenosine transport in via proton symport
   Deoxyadenosine [extracellular space] + H+ [extracellular space] -> Deoxyadenosine [cytosol] + H+ [cytosol]
   Genes: WP_066457244.1

12. D lactate transport via proton symport
   H+ [extracellular space] + D-Lactate [extracellular space] <-> H+ [cytosol] + D-Lactate [cytosol]
   Genes: WP_066458324.1

13. Ethanolamine transport via diffusion  extracellular
   Ethanolamine [extracellular space] <-> Ethanolamine [cytosol]

14. Fumarate transport via proton symport (2 H)
   Fumarate [extracellular space] + 2 H+ [extracellular space] -> Fumarate [cytosol] + 2 H+ [cytosol]
   Genes: WP_066452834.1

15. Glycolate transport via proton symport, reversible
   Glycolate [extracellular space] + H+ [extracellular space] <-> Glycolate [cytosol] + H+ [cytosol]
   Genes: WP_066458324.1

16. Glycine reversible transport via proton symport
   Glycine [extracellular space] + H+ [extracellular space] <-> Glycine [cytosol] + H+ [cytosol]
   Genes: WP_066454833.1

17. Guanosine transport in via proton symport
   Guanosine [extracellular space] + H+ [extracellular space] -> Guanosine [cytosol] + H+ [cytosol]
   Genes: WP_066457244.1

18. H2O transport via diffusion
   H2O [extracellular space] <-> H2O [cytosol]
   Genes: none (spontaneous)

19. H2St
   Hydrogen sulfide [extracellular space] <-> Hydrogen sulfide [cytosol]
   Genes: none (spontaneous)

20. Indole transport via proton symport, reversible
   H+ [extracellular space] + Indole [extracellular space] <-> H+ [cytosol] + Indole [cytosol]
   Genes: WP_066454092.1

21. Potassium reversible transport  via proton symport
   H+ [extracellular space] + Potassium [extracellular space] -> H+ [cytosol] + Potassium [cytosol]
   Genes: WP_066458857.1 and WP_066458859.1

22. L lactate reversible transport via proton symport
   H+ [extracellular space] + L-Lactate [extracellular space] <-> H+ [cytosol] + L-Lactate [cytosol]
   Genes: WP_066458324.1

23. Malate transport via proton symport (2 H)
   2 H+ [extracellular space] + L-Malate [extracellular space] -> 2 H+ [cytosol] + L-Malate [cytosol]
   Genes: WP_066452834.1

24. Sodium proton antiporter  HNA is 11
   Sodium [cytosol] + H+ [extracellular space] -> H+ [cytosol] + Sodium [extracellular space]
   Genes: WP_066459367.1 or WP_066459371.1 or WP_066459373.1 or WP_066459374.1

25. Ammonia reversible transport
   Ammonium [extracellular space] <-> Ammonium [cytosol]
   Genes: WP_066452935.1 (can also be spontaneous)

26. NO transport (diffusion)
   Nitric oxide [extracellular space] <-> Nitric oxide [cytosol]

27. O2 transport  diffusion
   O2 [extracellular space] <-> O2 [cytosol]
   Genes: none (spontaneous)

28. Ornithine transport via diffusion
   Ornithine [extracellular space] <-> Ornithine [cytosol]
   Genes: WP_066454875.1

29. Phosphate reversible transport via symport
   H+ [extracellular space] + Phosphate [extracellular space] <-> H+ [cytosol] + Phosphate [cytosol]
   Genes: WP_066456330.1

30. L proline reversible transport via proton symport
   H+ [extracellular space] + L-Proline [extracellular space] <-> H+ [cytosol] + L-Proline [cytosol]
   Genes: WP_066454962.1 or WP_066459353.1

31. Pyridoxine transport via diffusion
   Pyridoxine [extracellular space] <-> Pyridoxine [cytosol]

32. L-serine via sodium symport
   Sodium [extracellular space] + L-Serine [extracellular space] -> Sodium [cytosol] + L-Serine [cytosol]
   Genes: WP_066453913.1

33. Spermidine transport out via proton antiport
   Spermidine [cytosol] + H+ [extracellular space] -> H+ [cytosol] + Spermidine [extracellular space]
   Genes: WP_066458704.1

34. Succinate transport via proton symport (2 H)
   2 H+ [extracellular space] + Succinate [extracellular space] -> 2 H+ [cytosol] + Succinate [cytosol]
   Genes: WP_066452834.1

35. Succinate transport via proton symport
   H+ [extracellular space] + Succinate [extracellular space] <-> H+ [cytosol] + Succinate [cytosol]
   Genes: WP_066457359.1

36. Thiamine transport in via proton symport
   H+ [extracellular space] + Thiamin [extracellular space] -> H+ [cytosol] + Thiamin [cytosol]

37. L-threonine  via sodium symport
   Sodium [extracellular space] + L-Threonine [extracellular space] -> Sodium [cytosol] + L-Threonine [cytosol]
   Genes: WP_066453913.1

38. Xanthosine transport in via proton symport
   H+ [extracellular space] + Xanthosine [extracellular space] <-> H+ [cytosol] + Xanthosine [cytosol]
   Genes: WP_066457244.1

Genes: WP_066458898.1, WP_066454833.1, WP_066454875.1, WP_066452834.1, WP_066457244.1, WP_066458324.1, WP_066454092.1, WP_066458857.1, WP_066458859.1, WP_066459367.1, WP_066459371.1, WP_066459373.1, WP_066459374.1, WP_066452935.1, WP_066456330.1, WP_066454962.1, WP_066459353.1, WP_066453913.1, WP_066458704.1, WP_066457359.1